Longevity regulating pathway - Ursus americanus (American black bear)
KEGG pathway uar04211
Organism: Ursus americanus (American black bear) (Eukaryotes > Animals > Mammals > Carnivora)
The steps and any description are KEGG's general ones. This genome's genes are matched to them by orthology.
Class: Organismal Systems > Aging

## Interactions and regulation (reference wiring, genes placed by orthology)
* KL inhibits INSR and IRS1 group (IRS1, IRS2, IRS4, 123777346 [IRS3]).
* INSR activates IRS1 group.
* IRS1 group activates PIK3CD group (PIK3CD, PIK3CA, PIK3CB, PIK3R2, PIK3R3, PIK3R1).
* PIK3CD group activates Phosphatidylinositol-3,4,5-trisphosphate.
* Phosphatidylinositol-3,4,5-trisphosphate activates AKT2/AKT3/AKT1.
* AKT2/AKT3/AKT1 activates ADCY1 group (ADCY1, ADCY2, ADCY3, ADCY4, ADCY5, ADCY6, ADCY7, ADCY8, ADCY9).
* AKT2/AKT3/AKT1 activates MTOR/RPTOR/AKT1S1 by phosphorylation.
* AKT2/AKT3/AKT1 inhibits the complex of TSC2 + TSC1.
* AKT2/AKT3/AKT1 inhibits FOXO1/FOXO3 by phosphorylation.
* ADCY1 group activates 3',5'-Cyclic AMP.
* 3',5'-Cyclic AMP activates PRKACB/PRKACA.
* PRKACB/PRKACA inhibits FOXO1/FOXO3 by phosphorylation.
* PRKACB/PRKACA induces expression of EHMT2/EHMT1.
* FOXO1/FOXO3 induces expression of SOD2, CAT and ATG5.
* The complex of TSC2 + TSC1 inhibits RHEB.
* RHEB activates MTOR/RPTOR/AKT1S1.
* MTOR/RPTOR/AKT1S1 activates RPS6KB1/RPS6KB2 by phosphorylation.
* MTOR/RPTOR/AKT1S1 inhibits the complex of ULK1 + RB1CC1 + ATG13 + ATG101 and EIF4EBP1 by phosphorylation.
* EIF4EBP1 inhibits EIF4E/EIF4E2/EIF4E1B.
* INS activates INSR.
* IGF1 activates IGF1R.
* IGF1R activates HRAS/KRAS/NRAS.
* HRAS/KRAS/NRAS activates PIK3CD group.
* KL inhibits IGF1R.
* Sirolimus activates MTOR/RPTOR/AKT1S1.
* ADIPOQ activates ADIPOR2/ADIPOR1.
* ADIPOR2/ADIPOR1 activates APPL1.
* APPL1 activates Calcium cation.
* Calcium cation activates CAMKK2.
* CAMKK2 activates PRKAA1 group (PRKAA1, PRKAA2, PRKAB1, PRKAB2, PRKAG3, PRKAG2, PRKAG1) and CAMK4 by phosphorylation.
* PRKAA1 group activates the complex of TSC2 + TSC1 by phosphorylation.
* PRKAA1 group activates NAD+.
* PRKAA1 group inhibits MTOR/RPTOR/AKT1S1.
* PRKAA1 group activates FOXO1/FOXO3.
* NAD+ activates SIRT1.
* SIRT1 activates PPARGC1A and FOXO1/FOXO3.
* SIRT1 inhibits BAX, TP53, NFKB1/RELA and PPARG.
* CAMK4 indirectly induces expression of PPARGC1A.
* Metformin indirectly activates PRKAA1 group.
* Metformin indirectly inhibits MTOR/RPTOR/AKT1S1.
* AMP indirectly activates STK11.
* STK11 activates PRKAA1 group by phosphorylation.
* TP53 induces expression of SESN3/SESN1/SESN2.
* SESN3/SESN1/SESN2 activates PRKAA1 group.
* Resveratrol indirectly activates SIRT1.

## Genes
* PIK3CD (123779078): phosphatidylinositol 4,5-bisphosphate 3-kinase catalytic subunit delta isoform isoform X1 [K00922; EC 2.7.1.153]
* PIK3CA (123786407): phosphatidylinositol 4,5-bisphosphate 3-kinase catalytic subunit alpha isoform [K00922; EC 2.7.1.153]
* PIK3CB (123788422): phosphatidylinositol 4,5-bisphosphate 3-kinase catalytic subunit beta isoform isoform X1 [K00922; EC 2.7.1.153]
* BAX (123776228): apoptosis regulator BAX isoform X1 [K02159]
* NFKB1 (123788912): nuclear factor NF-kappa-B p105 subunit isoform X1 [K02580]
* PIK3R2 (123779926): phosphatidylinositol 3-kinase regulatory subunit beta [K02649]
* PIK3R3 (123793748): phosphatidylinositol 3-kinase regulatory subunit gamma isoform X1 [K02649]
* PIK3R1 (123800228): phosphatidylinositol 3-kinase regulatory subunit alpha isoform X1 [K02649]
* HRAS (123775506): GTPase HRas isoform X1 [K02833]
* EIF4E (123788748): eukaryotic translation initiation factor 4E [K03259]
* EIF4E2 (123790062): eukaryotic translation initiation factor 4E type 2 isoform X1 [K03259]
* EIF4E1B (123796391): eukaryotic translation initiation factor 4E type 1B [K03259]
* CAT (123799428): catalase [K03781; EC 1.11.1.6]
* PRKACB (123795272): cAMP-dependent protein kinase catalytic subunit beta isoform X1 [K04345; EC 2.7.11.11]
* PRKACA (123801768): cAMP-dependent protein kinase catalytic subunit alpha [K04345; EC 2.7.11.11]
* ATF4 (123780649): cyclic AMP-dependent transcription factor ATF-4 [K04374]
* ATF2 (123794100): cyclic AMP-dependent transcription factor ATF-2 isoform X1 [K04450]
* TP53 (123792132): cellular tumor antigen p53 [K04451]
* AKT2 (123784096): RAC-beta serine/threonine-protein kinase isoform X1 [K04456; EC 2.7.11.1]
* AKT3 (123791373): RAC-gamma serine/threonine-protein kinase isoform X1 [K04456; EC 2.7.11.1]
* AKT1 (123793473): RAC-alpha serine/threonine-protein kinase isoform X1 [K04456; EC 2.7.11.1]
* INS (123775502): insulin [K04526]
* INSR (123777569): insulin receptor isoform X1 [K04527; EC 2.7.10.1]
* SOD2 (123797500): superoxide dismutase [Mn], mitochondrial [K04564; EC 1.15.1.1]
* RPS6KB1 (123777184): ribosomal protein S6 kinase beta-1 isoform X1 [K04688; EC 2.7.11.1]
* RPS6KB2 (123778404): ribosomal protein S6 kinase beta-2 isoform X1 [K04688; EC 2.7.11.1]
* RELA (123778302): transcription factor p65 [K04735]
* IGF1R (123790797): insulin-like growth factor 1 receptor isoform X1 [K05087; EC 2.7.10.1]
* IGF1 (123780774): insulin-like growth factor I isoform X1 [K05459]
* CAMK4 (123779312): calcium/calmodulin-dependent protein kinase type IV [K05869; EC 2.7.11.17]
* CREB1 (123798247): cyclic AMP-responsive element-binding protein 1 isoform X1 [K05870]
* IRS2 (123776714): insulin receptor substrate 2 [K07187]
* PRKAA1 (123785508): 5'-AMP-activated protein kinase catalytic subunit alpha-1 isoform X1 [K07198; EC 2.7.11.31]
* PRKAA2 (123795384): 5'-AMP-activated protein kinase catalytic subunit alpha-2 isoform X1 [K07198; EC 2.7.11.31]
* PRKAB1 (123788293): 5'-AMP-activated protein kinase subunit beta-1 [K07199]
* PRKAB2 (123802720): 5'-AMP-activated protein kinase subunit beta-2 isoform X1 [K07199]
* PRKAG3 (123779467): 5'-AMP-activated protein kinase subunit gamma-3 [K07200]
* PRKAG2 (123788759): 5'-AMP-activated protein kinase subunit gamma-2 isoform X1 [K07200]
* PRKAG1 (123794785): 5'-AMP-activated protein kinase subunit gamma-1 isoform X1 [K07200]
* FOXO1 (123791891): LOW QUALITY PROTEIN: forkhead box protein O1 [K07201]
* PPARGC1A (123775818): peroxisome proliferator-activated receptor gamma coactivator 1-alpha isoform X1 [K07202]
* MTOR (123779112): LOW QUALITY PROTEIN: serine/threonine-protein kinase mTOR [K07203; EC 2.7.11.1]
* RPTOR (123802954): regulatory-associated protein of mTOR isoform X1 [K07204]
* EIF4EBP1 (123780411): eukaryotic translation initiation factor 4E-binding protein 1 [K07205]
* TSC1 (123775611): hamartin isoform X1 [K07206]
* TSC2 (123783731): tuberin isoform X1 [K07207]
* RHEB (123788761): GTP-binding protein Rheb [K07208]
* ADIPOQ (123801288): adiponectin [K07296]
* ADIPOR2 (123777862): adiponectin receptor protein 2 [K07297]
* ADIPOR1 (123785731): adiponectin receptor protein 1 [K07297]
* STK11 (123794034): serine/threonine-protein kinase STK11 isoform X1 [K07298; EC 2.7.11.1]
* CAMKK2 (123779287): calcium/calmodulin-dependent protein kinase kinase 2 isoform X1 [K07359; EC 2.7.11.17]
* KRAS (123801699): GTPase KRas isoform X1 [K07827]
* NRAS (123795037): GTPase NRas [K07828]
* ADCY1 (123789481): adenylate cyclase type 1 [K08041; EC 4.6.1.1]
* ADCY2 (123791264): adenylate cyclase type 2 isoform X1 [K08042; EC 4.6.1.1]
* ADCY3 (123799951): adenylate cyclase type 3 [K08043; EC 4.6.1.1]
* ADCY4 (123795737): adenylate cyclase type 4 isoform X1 [K08044; EC 4.6.1.1]
* ADCY5 (123802178): adenylate cyclase type 5 [K08045; EC 4.6.1.1]
* ADCY6 (123794794): adenylate cyclase type 6 [K08046; EC 4.6.1.1]
* ADCY7 (123798393): adenylate cyclase type 7 isoform X1 [K08047; EC 4.6.1.1]
* ADCY8 (123801897): adenylate cyclase type 8 [K08048; EC 4.6.1.1]
* ADCY9 (123783548): adenylate cyclase type 9 [K08049; EC 4.6.1.1]
* ATG13 (123785004): autophagy-related protein 13 isoform X1 [K08331]
* ATG5 (123798518): autophagy protein 5 isoform X1 [K08339]
* PPARG (123801980): peroxisome proliferator-activated receptor gamma isoform X1 [K08530]
* APPL1 (123798779): DCC-interacting protein 13-alpha isoform X1 [K08733]
* CREB5 (123789128): cyclic AMP-responsive element-binding protein 5 isoform X1 [K09047]
* CREB3 (123781164): cyclic AMP-responsive element-binding protein 3 [K09048]
* CREB3L4 (123783374): cyclic AMP-responsive element-binding protein 3-like protein 4 [K09048]
* CREB3L2 (123788905): cyclic AMP-responsive element-binding protein 3-like protein 2 [K09048]
* CREB3L3 (123796787): cyclic AMP-responsive element-binding protein 3-like protein 3 isoform X1 [K09048]
* CREB3L1 (123799579): cyclic AMP-responsive element-binding protein 3-like protein 1 [K09048]
* ATF6B (123790975): cyclic AMP-dependent transcription factor ATF-6 beta isoform X1 [K09049]
* FOXO3 (123798497): forkhead box protein O3 [K09408]
* SESN3 (123787861): sestrin-3 isoform X1 [K10141]
* SESN1 (123792932): sestrin-1 isoform X1 [K10141]
* SIRT1 (123782872): NAD-dependent protein deacetylase sirtuin-1 isoform X1 [K11411; EC 2.3.1.286]
* EHMT2 (123790982): histone-lysine N-methyltransferase EHMT2 isoform X1 [K11420; EC 2.1.1.355]
* EHMT1 (123796293): histone-lysine N-methyltransferase EHMT1 isoform X1 [K11420; EC 2.1.1.355]
* KL (123791924): klotho [K14756; EC 3.2.1.31]
* IRS1 (123778092): insulin receptor substrate 1 [K16172]
* AKT1S1 (123776313): proline-rich AKT1 substrate 1 isoform X1 [K16184]
* 123777346: insulin receptor substrate 3 [K17445]
* IRS4 (123780203): LOW QUALITY PROTEIN: insulin receptor substrate 4 [K17446]
* RB1CC1 (123786734): RB1-inducible coiled-coil protein 1 isoform X1 [K17589]
* ATG101 (123794727): autophagy-related protein 101 [K19730]
* SESN2 (123782273): sestrin-2 [K20394]
* ULK1 (123803317): serine/threonine-protein kinase ULK1 isoform X1 [K21357; EC 2.7.11.1]
